Selenocompound metabolism - Prodigiosinella confusarubida ATCC 39006
KEGG pathway serq00450
Organism: Prodigiosinella confusarubida ATCC 39006 (Prokaryotes > Bacteria > Enterobacteria > Prodigiosinella)
Derived from the reference map by orthology, which does not show that the pathway is active here.
Class: Metabolism > Metabolism of other amino acids

## Reactions
L-Selenocysteine => L-Alanine + Hydrogen selenide. L-Selenocysteine + Reduced acceptor <=> Hydrogen selenide + L-Alanine + Acceptor (R03599, EC 4.4.1.16). Catalysed by cysteine desulfurase / selenocysteine lyase: CWC46_12105.
L-Seryl-tRNA(Sec) + Selenophosphoric acid => L-Selenocysteinyl-tRNA(Sec). L-Seryl-tRNA(Sec) + Selenophosphoric acid <=> L-Selenocysteinyl-tRNA(Sec) + Orthophosphate (R08219, EC 2.9.1.1). Catalysed by L-seryl-tRNA(Ser) seleniumtransferase: CWC46_13085.
Selenate => Adenylyl selenate. ATP + Selenate <=> Diphosphate + Adenylyl selenate (R04929, EC 2.7.7.4). Catalysed by sulfate adenylyltransferase subunit 1: CWC46_07325; sulfate adenylyltransferase subunit 2: CWC46_07320.
L-Selenocysteine => L-Selenocystathionine. O-Phosphorylhomoserine + L-Selenocysteine <=> L-Selenocystathionine + Orthophosphate (R04944, EC 2.5.1.48). Catalysed by cystathionine gamma-synthase: CWC46_03585.
L-Selenocystathionine => Selenohomocysteine. L-Selenocystathionine + H2O <=> Selenohomocysteine + Ammonia + Pyruvate (R04941, EC 4.4.1.13). Catalysed by cysteine-S-conjugate beta-lyase: CWC46_04990.
Selenohomocysteine => L-Selenomethionine. Selenohomocysteine + 5-Methyltetrahydropteroyltri-L-glutamate <=> L-Selenomethionine + Tetrahydropteroyltri-L-glutamate (R09365, EC 2.1.1.13, 2.1.1.14). Catalysed by 5-methyltetrahydrofolate--homocysteine methyltransferase: CWC46_04960; 5-methyltetrahydropteroyltriglutamate--homocysteine methyltransferase: CWC46_01905, CWC46_19230.
L-Selenomethionine => Selenomethionyl-tRNA(Met). ATP + L-Selenomethionine + tRNA(Met) <=> AMP + Diphosphate + Selenomethionyl-tRNA(Met) (R04773, EC 6.1.1.10). Catalysed by methionyl-tRNA synthetase: metG (CWC46_17895).
L-Selenocysteine => L-Selenocystathionine. O-Succinyl-L-homoserine + L-Selenocysteine <=> L-Selenocystathionine + Succinate (R04946, EC 2.5.1.48). Catalysed by cystathionine gamma-synthase: CWC46_03585.
Selenate => Selenite. Selenite + H2O + Ferricytochrome c <=> Selenate + Ferrocytochrome c (R07229, EC 1.97.1.9). Catalysed by Tat-targeted selenate reductase subunit YnfE: CWC46_15805.
Selenite => Hydrogen selenide. Hydrogen selenide + 3 NADP+ + 3 H2O <=> Selenite + 3 NADPH + 5 H+ (R03596, EC 1.8.1.9). Catalysed by thioredoxin reductase (NADPH): CWC46_15835.
Methylselenic acid => Methaneselenol. 2 NADPH + 2 H+ + Methylselenic acid <=> 2 NADP+ + 2 H2O + Methaneselenol (R09372, EC 1.8.1.9). Catalysed by thioredoxin reductase (NADPH): CWC46_15835.
